Pathway: Pinene, camphor and geraniol degradation - Paraburkholderia caledonica
KEGG pathway pcj00907
Organism: Paraburkholderia caledonica (Prokaryotes > Bacteria > Betaproteobacteria > Paraburkholderia)
Derived from the reference map by orthology, which does not show that the pathway is active here.
Only part of this genome's gene assignments is listed here.
Class: Metabolism > Metabolism of terpenoids and polyketides

[Reactions]
* 3-Hydroxy-3-(4-methylpent-3-en-1-yl)glutaryl-CoA => 7-Methyl-3-oxo-6-octenoyl-CoA. 3-Hydroxy-3-(4-methylpent-3-en-1-yl)glutaryl-CoA <=> 7-Methyl-3-oxo-6-octenoyl-CoA + Acetate (R08090, EC 4.1.3.4). Catalysed by hydroxymethylglutaryl-CoA lyase: CUJ87_00970, CUJ87_02715, CUJ87_27900.
* (2E)-5-Methylhexa-2,4-dienoyl-CoA => 3-Hydroxy-5-methylhex-4-enoyl-CoA. (2E)-5-Methylhexa-2,4-dienoyl-CoA + H2O <=> 3-Hydroxy-5-methylhex-4-enoyl-CoA (R08093, EC 4.2.1.17). Catalysed by enoyl-CoA hydratase: CUJ87_15195.
* cis-2-Methyl-5-isopropylhexa-2,5-dienoyl-CoA => 3-Hydroxy-2,6-dimethyl-5-methylene-heptanoyl-CoA. cis-2-Methyl-5-isopropylhexa-2,5-dienoyl-CoA + H2O <=> 3-Hydroxy-2,6-dimethyl-5-methylene-heptanoyl-CoA (R06411, EC 4.2.1.17). Catalysed by enoyl-CoA hydratase: CUJ87_15195.
* trans-2-Methyl-5-isopropylhexa-2,5-dienoyl-CoA => 3-Hydroxy-2,6-dimethyl-5-methylene-heptanoyl-CoA. trans-2-Methyl-5-isopropylhexa-2,5-dienoyl-CoA + H2O <=> 3-Hydroxy-2,6-dimethyl-5-methylene-heptanoyl-CoA (R06412, EC 4.2.1.17). Catalysed by enoyl-CoA hydratase: CUJ87_15195.
